Organism: Setaria italica
Source: PlantRegMap
Method: promoter motif matches that lie in conserved elements or pass the FunTFBS conservation filter

Targets with a functional binding site (FunTFBS) (83):
Seita.1G092000, Seita.1G209400, Seita.1G220000, Seita.1G269800, Seita.1G298700, Seita.1G336000, Seita.1G372000, Seita.2G027100, Seita.2G037200, Seita.2G041500, Seita.2G062000, Seita.2G066600, Seita.2G133000, Seita.2G180400, Seita.2G216500, Seita.2G358500, Seita.2G366900, Seita.2G416100, Seita.2G418000, Seita.2G441600, Seita.3G057300, Seita.3G190300, Seita.3G308200, Seita.3G341700, Seita.3G379200,
Seita.4G029800, Seita.4G032300, Seita.4G050200, Seita.4G090300, Seita.4G149400, Seita.4G190900, Seita.5G017100, Seita.5G032600, Seita.5G056000, Seita.5G071600, Seita.5G113300, Seita.5G135300, Seita.5G167200, Seita.5G246200, Seita.5G298300, Seita.5G313200, Seita.5G329700, Seita.5G384800, Seita.5G425100, Seita.5G446800, Seita.6G022000, Seita.6G054000, Seita.6G136800, Seita.6G143400, Seita.6G205500,
Seita.7G022200, Seita.7G041600, Seita.7G047200, Seita.7G083600, Seita.7G091400, Seita.7G095300, Seita.7G162800, Seita.7G185600, Seita.7G250200, Seita.7G277100, Seita.7G280100, Seita.7G305600, Seita.7G310400, Seita.7G310500, Seita.8G020000, Seita.8G023800, Seita.8G040800, Seita.9G019800, Seita.9G112300, Seita.9G159900, Seita.9G224000, Seita.9G257200, Seita.9G270800, Seita.9G300200, Seita.9G323800,
Seita.9G324300, Seita.9G332900, Seita.9G338300, Seita.9G541600, Seita.9G560500, Seita.J005900, Seita.J019200, Seita.J020700

Targets with a motif in a conserved element (482):
Seita.1G009800, Seita.1G021000, Seita.1G021500, Seita.1G024200, Seita.1G026300, Seita.1G032100, Seita.1G045700, Seita.1G046400, Seita.1G055600, Seita.1G082600, Seita.1G097700, Seita.1G109900, Seita.1G110700, Seita.1G112900, Seita.1G126000, Seita.1G132900, Seita.1G136700, Seita.1G137900, Seita.1G140700, Seita.1G140800, Seita.1G142500, Seita.1G151400, Seita.1G157300, Seita.1G161900, Seita.1G174400,
Seita.1G174900, Seita.1G185600, Seita.1G188500, Seita.1G188900, Seita.1G189200, Seita.1G201700, Seita.1G261300, Seita.1G288100, Seita.1G315000, Seita.1G318400, Seita.1G332700, Seita.1G349200, Seita.1G354900, Seita.1G355100, Seita.1G359900, Seita.1G365700, Seita.1G372900, Seita.1G378000, Seita.2G027700, Seita.2G036100, Seita.2G047900, Seita.2G052300, Seita.2G066800, Seita.2G069800, Seita.2G071500,
Seita.2G071600, Seita.2G075200, Seita.2G078900, Seita.2G097900, Seita.2G103500, Seita.2G111100, Seita.2G112500, Seita.2G125500, Seita.2G144000, Seita.2G147400, Seita.2G156500, Seita.2G158200, Seita.2G167900, Seita.2G168800, Seita.2G169500, Seita.2G170000, Seita.2G173500, Seita.2G174700, Seita.2G174800, Seita.2G178200, Seita.2G184200, Seita.2G190300, Seita.2G197100, Seita.2G204400, Seita.2G231000,
Seita.2G233900, Seita.2G236100, Seita.2G244300, Seita.2G247800, Seita.2G255100, Seita.2G267000, Seita.2G270900, Seita.2G274100, Seita.2G281200, Seita.2G301300, Seita.2G315900, Seita.2G320200, Seita.2G320800, Seita.2G362800, Seita.2G368000, Seita.2G370500, Seita.2G371800, Seita.2G373000, Seita.2G389400, Seita.2G398100, Seita.2G402500, Seita.2G408000, Seita.2G415100, Seita.2G442400, Seita.2G442500,
Seita.3G003400, Seita.3G010300, Seita.3G015400, Seita.3G037500, Seita.3G039600, Seita.3G039900, Seita.3G044000, Seita.3G046900, Seita.3G047900, Seita.3G059600, Seita.3G075000, Seita.3G080400, Seita.3G085200, Seita.3G097300, Seita.3G098100, Seita.3G101600, Seita.3G109200, Seita.3G122600, Seita.3G123200, Seita.3G134700, Seita.3G144700, Seita.3G145100, Seita.3G161700, Seita.3G162800, Seita.3G165400,
Seita.3G172600, Seita.3G184000, Seita.3G189500, Seita.3G201400, Seita.3G204100, Seita.3G214200, Seita.3G241300, Seita.3G242400, Seita.3G245200, Seita.3G248000, Seita.3G249100, Seita.3G254400, Seita.3G254500, Seita.3G267200, Seita.3G272800, Seita.3G275800, Seita.3G279900, Seita.3G283600, Seita.3G299300, Seita.3G326100, Seita.3G328100, Seita.3G333100, Seita.3G336200, Seita.3G336400, Seita.3G344600,
Seita.3G364000, Seita.3G367700, Seita.3G370500, Seita.3G373500, Seita.3G379100, Seita.3G381800, Seita.3G386200, Seita.3G389000, Seita.3G403500, Seita.3G405900, Seita.4G004800, Seita.4G004900, Seita.4G021700, Seita.4G032600, Seita.4G033900, Seita.4G044700, Seita.4G049200, Seita.4G051400, Seita.4G076400, Seita.4G089300, Seita.4G115600, Seita.4G127600, Seita.4G139800, Seita.4G145100, Seita.4G147400,
Seita.4G152400, Seita.4G157800, Seita.4G167400, Seita.4G174000, Seita.4G174100, Seita.4G190000, Seita.4G193600, Seita.4G201700, Seita.4G207700, Seita.4G210400, Seita.4G211300, Seita.4G221500, Seita.4G249500, Seita.4G257800, Seita.4G259600, Seita.4G265600, Seita.4G270600, Seita.4G277200, Seita.4G277500, Seita.5G001100, Seita.5G002400, Seita.5G008200, Seita.5G040100, Seita.5G043200, Seita.5G044600,
Seita.5G049400, Seita.5G050800, Seita.5G060500, Seita.5G065400, Seita.5G085400, Seita.5G089000, Seita.5G098700, Seita.5G118600, Seita.5G119400, Seita.5G123400, Seita.5G134600, Seita.5G137200, Seita.5G141300, Seita.5G142400, Seita.5G145600, Seita.5G161000, Seita.5G167800, Seita.5G173700, Seita.5G176400, Seita.5G178600, Seita.5G183700, Seita.5G190300, Seita.5G192400, Seita.5G206000, Seita.5G207900,
Seita.5G211300, Seita.5G224200, Seita.5G233000, Seita.5G234000, Seita.5G256200, Seita.5G259700, Seita.5G266600, Seita.5G271100, Seita.5G295300, Seita.5G311000, Seita.5G316700, Seita.5G317800, Seita.5G320300, Seita.5G321400, Seita.5G322400, Seita.5G329600, Seita.5G331200, Seita.5G338200, Seita.5G339400, Seita.5G358000, Seita.5G362100, Seita.5G388300, Seita.5G400200, Seita.5G425200, Seita.5G427900,
Seita.5G438400, Seita.5G442300, Seita.6G009400, Seita.6G018600, Seita.6G023300, Seita.6G043300, Seita.6G050800, Seita.6G066000, Seita.6G069200, Seita.6G077800, Seita.6G082800, Seita.6G087400, Seita.6G098100, Seita.6G106200, Seita.6G106300, Seita.6G109700, Seita.6G110800, Seita.6G118700, Seita.6G119400, Seita.6G120400, Seita.6G123600, Seita.6G144800, Seita.6G156800, Seita.6G162100, Seita.6G168700,
Seita.6G173500, Seita.6G175200, Seita.6G190600, Seita.6G191000, Seita.6G201700, Seita.6G207500, Seita.6G209200, Seita.6G213700, Seita.6G216700, Seita.6G233300, Seita.6G237300, Seita.6G252900, Seita.7G027200, Seita.7G033500, Seita.7G037700, Seita.7G059800, Seita.7G059900, Seita.7G064400, Seita.7G065900, Seita.7G081600, Seita.7G106000, Seita.7G120800, Seita.7G121400, Seita.7G122400, Seita.7G133100,
Seita.7G149400, Seita.7G157900, Seita.7G160200, Seita.7G160300, Seita.7G163600, Seita.7G166400, Seita.7G172000, Seita.7G175700, Seita.7G196700, Seita.7G196800, Seita.7G202100, Seita.7G202400, Seita.7G210500, Seita.7G217500, Seita.7G223400, Seita.7G235800, Seita.7G236700, Seita.7G247600, Seita.7G247700, Seita.7G263200, Seita.7G270400, Seita.7G284200, Seita.7G287400, Seita.7G300500, Seita.7G300900,
Seita.7G311700, Seita.7G319700, Seita.7G320100, Seita.8G002900, Seita.8G003000, Seita.8G024800, Seita.8G030500, Seita.8G035100, Seita.8G040900, Seita.8G042700, Seita.8G049400, Seita.8G081600, Seita.8G088100, Seita.8G095900, Seita.8G114700, Seita.8G118300, Seita.8G124200, Seita.8G125900, Seita.8G139200, Seita.8G145900, Seita.8G155100, Seita.8G166000, Seita.8G184700, Seita.8G195500, Seita.8G195800,
Seita.8G198900, Seita.8G205600, Seita.8G208400, Seita.8G222700, Seita.8G227900, Seita.8G245900, Seita.9G009700, Seita.9G030200, Seita.9G049100, Seita.9G057400, Seita.9G071600, Seita.9G079100, Seita.9G080400, Seita.9G089800, Seita.9G096400, Seita.9G102900, Seita.9G108200, Seita.9G116500, Seita.9G123500, Seita.9G128700, Seita.9G132500, Seita.9G139600, Seita.9G143000, Seita.9G143200, Seita.9G145100,
Seita.9G149500, Seita.9G180700, Seita.9G194700, Seita.9G199700, Seita.9G204400, Seita.9G235800, Seita.9G242800, Seita.9G243200, Seita.9G251700, Seita.9G257700, Seita.9G276800, Seita.9G285000, Seita.9G297900, Seita.9G300700, Seita.9G301000, Seita.9G301400, Seita.9G307400, Seita.9G318300, Seita.9G318700, Seita.9G321200, Seita.9G338100, Seita.9G363200, Seita.9G365400, Seita.9G385000, Seita.9G393400,
Seita.9G400600, Seita.9G407300, Seita.9G415300, Seita.9G417500, Seita.9G419100, Seita.9G419200, Seita.9G433500, Seita.9G440600, Seita.9G448700, Seita.9G452000, Seita.9G472600, Seita.9G476000, Seita.9G489700, Seita.9G490400, Seita.9G493400, Seita.9G497000, Seita.9G503800, Seita.9G505800, Seita.9G512900, Seita.9G514000, Seita.9G524200, Seita.9G539400, Seita.9G540300, Seita.9G549700, Seita.9G571000,
Seita.J006000, Seita.J006300, Seita.J006600, Seita.J007300, Seita.J008100, Seita.J008300, Seita.J008500, Seita.J009200, Seita.J009800, Seita.J009900, Seita.J010100, Seita.J010400, Seita.J012700, Seita.J012900, Seita.J013300, Seita.J013400, Seita.J013600, Seita.J013900, Seita.J014000, Seita.J014100, Seita.J014200, Seita.J014400, Seita.J014500, Seita.J014600, Seita.J014700,
Seita.J014900, Seita.J015100, Seita.J015200, Seita.J015300, Seita.J015400, Seita.J015800, Seita.J016000, Seita.J016300, Seita.J016700, Seita.J017200, Seita.J017300, Seita.J017700, Seita.J017800, Seita.J018000, Seita.J018100, Seita.J018200, Seita.J018400, Seita.J018500, Seita.J018600, Seita.J019600, Seita.J019700, Seita.J020000, Seita.J020300, Seita.J020400, Seita.J020500,
Seita.J020800, Seita.J020900, Seita.J021000, Seita.J021100, Seita.J021200, Seita.J021400, Seita.J021700

Regulon: Seita.3G014900 targets
